MapMan bin: Cell cycle organisation > cytokinesis > phragmoplast microtubule organization
Species: Vaccinium macrocarpon
Database: MapMan bin assignment (PLAZA 5.0)
Identifier: 13.4.3
Parent bin: Cell cycle organisation > cytokinesis
Child terms with annotated genes: Cell cycle organisation > cytokinesis > phragmoplast microtubule organization > microtubule plus-end-tracking protein (EB1) (3); Cell cycle organisation > cytokinesis > phragmoplast microtubule organization > Kinesin-12-regulating protein kinase (TIO) (1); Cell cycle organisation > cytokinesis > phragmoplast microtubule organization > protein kinase (RUK) (1); Cell cycle organisation > cytokinesis > phragmoplast microtubule organization > microtubule-based motor protein (Kinesin-10) (2); Cell cycle organisation > cytokinesis > phragmoplast microtubule organization > microtubule-associated protein (MAP65-3) (2); Cell cycle organisation > cytokinesis > phragmoplast microtubule organization > microtubule-associated protein (MAP65-2) (2); Cell cycle organisation > cytokinesis > phragmoplast microtubule organization > phragmoplast integrity regulator (Kinesin-12) (3)

Cell cycle organisation > cytokinesis > phragmoplast microtubule organization > microtubule plus-end-tracking protein (EB1) (3):
vmacro05256, vmacro17557, vmacro17975

Cell cycle organisation > cytokinesis > phragmoplast microtubule organization > Kinesin-12-regulating protein kinase (TIO) (1):
- vmacro06503

Cell cycle organisation > cytokinesis > phragmoplast microtubule organization > protein kinase (RUK) (1):
vmacro08213

Cell cycle organisation > cytokinesis > phragmoplast microtubule organization > microtubule-based motor protein (Kinesin-10) (2):
- vmacro08512
- vmacro15457

Cell cycle organisation > cytokinesis > phragmoplast microtubule organization > microtubule-associated protein (MAP65-3) (2):
vmacro21005, vmacro06766

Cell cycle organisation > cytokinesis > phragmoplast microtubule organization > microtubule-associated protein (MAP65-2) (2):
vmacro09688, vmacro22308

Cell cycle organisation > cytokinesis > phragmoplast microtubule organization > phragmoplast integrity regulator (Kinesin-12) (3):
vmacro07995, vmacro19468, vmacro14307
